Pentose phosphate pathway - Candidatus Paracaedimonas acanthamoebae
KEGG pathway caq00030
Organism: Candidatus Paracaedimonas acanthamoebae (Prokaryotes > Bacteria > Alphaproteobacteria > Paracaedimonas)
Projected from a reference pathway through KEGG orthologs, so not all of it need apply to this organism.
Class: Metabolism > Carbohydrate metabolism

[Pentose phosphate pathway, non-oxidative phase, fructose-6P => ribose-5P (module M00007, complete in this genome)]
1) D-Fructose 6-phosphate + D-Glyceraldehyde 3-phosphate <=> D-Erythrose 4-phosphate + D-Xylulose 5-phosphate (R01067, EC 2.2.1.1). Catalysed by transketolase: IM40_04285.
2) D-Erythrose 4-phosphate + D-Fructose 6-phosphate <=> Sedoheptulose 7-phosphate + D-Glyceraldehyde 3-phosphate. Sedoheptulose 7-phosphate + D-Glyceraldehyde 3-phosphate <=> D-Erythrose 4-phosphate + D-Fructose 6-phosphate (R08575, EC 2.2.1.2). Catalysed by transaldolase: IM40_05400.
3) Sedoheptulose 7-phosphate + D-Glyceraldehyde 3-phosphate <=> D-Ribose 5-phosphate + D-Xylulose 5-phosphate (R01641, EC 2.2.1.1). Catalysed by transketolase: IM40_04285.
4) D-Xylulose 5-phosphate <=> D-Ribulose 5-phosphate. D-Ribulose 5-phosphate <=> D-Xylulose 5-phosphate (R01529, EC 5.1.3.1). Catalysed by ribulose-phosphate 3-epimerase: IM40_08640.
5) D-Ribulose 5-phosphate <=> D-Ribose 5-phosphate. D-Ribose 5-phosphate <=> D-Ribulose 5-phosphate (R01056, EC 5.3.1.6). Catalysed by ribose 5-phosphate isomerase B: IM40_06585.

[Pentose phosphate pathway (Pentose phosphate cycle) (module M00004, partly present)]
1) beta-D-Glucose 6-phosphate => D-Glucono-1,5-lactone 6-phosphate. Reaction R02736 or R10907. No gene is listed for this step.
2) D-Glucono-1,5-lactone 6-phosphate => 6-Phospho-D-gluconate. Reaction R02035. No gene is listed for this step.
3) 6-Phospho-D-gluconate => D-Ribulose 5-phosphate. Reaction R01528 or R10221. No gene is listed for this step.
4) D-Ribulose 5-phosphate <=> D-Xylulose 5-phosphate. Reaction R01529 (IM40_08640), as in step 4 of module M00007.
5) From the product of step 3: D-Ribulose 5-phosphate <=> D-Ribose 5-phosphate. Reaction R01056 (IM40_06585), as in step 5 of module M00007.
6) D-Ribose 5-phosphate + D-Xylulose 5-phosphate <=> Sedoheptulose 7-phosphate + D-Glyceraldehyde 3-phosphate. Reaction R01641 (IM40_04285), as in step 3 of module M00007.
7) Sedoheptulose 7-phosphate + D-Glyceraldehyde 3-phosphate <=> D-Erythrose 4-phosphate + D-Fructose 6-phosphate. Reaction R08575 (IM40_05400), as in step 2 of module M00007.
8) D-Erythrose 4-phosphate + D-Xylulose 5-phosphate <=> D-Fructose 6-phosphate + D-Glyceraldehyde 3-phosphate. Reaction R01067 (IM40_04285), as in step 1 of module M00007.
9) D-Fructose 6-phosphate <=> alpha-D-Glucose 6-phosphate. alpha-D-Glucose 6-phosphate <=> D-Fructose 6-phosphate (R13199, EC 5.3.1.9). Catalysed by glucose-6-phosphate isomerase: IM40_00930.
10) alpha-D-Glucose 6-phosphate <=> beta-D-Glucose 6-phosphate (R02739, EC 5.3.1.9). Catalysed by glucose-6-phosphate isomerase: IM40_00930.

[Further reactions]
  D-Fructose 6-phosphate => D-Fructose 1,6-bisphosphate. ATP + D-Fructose 6-phosphate <=> ADP + D-Fructose 1,6-bisphosphate (R00756, EC 2.7.1.11). Catalysed by ATP-dependent phosphofructokinase / diphosphate-dependent phosphofructokinase: IM40_04950.
  D-Fructose 1,6-bisphosphate <=> D-Glyceraldehyde 3-phosphate. D-Fructose 1,6-bisphosphate <=> Glycerone phosphate + D-Glyceraldehyde 3-phosphate (R01068, EC 4.1.2.13). Catalysed by fructose-bisphosphate aldolase, class I: IM40_00450.
  D-Ribose 5-phosphate <=> 5-Phospho-alpha-D-ribose 1-diphosphate. ATP + D-Ribose 5-phosphate <=> AMP + 5-Phospho-alpha-D-ribose 1-diphosphate (R01049, EC 2.7.6.1). Catalysed by ribose-phosphate pyrophosphokinase: IM40_03275.
  D-Fructose 6-phosphate <=> D-Fructose 1,6-bisphosphate. Diphosphate + D-Fructose 6-phosphate <=> Orthophosphate + D-Fructose 1,6-bisphosphate (R00764, EC 2.7.1.90). Catalysed by ATP-dependent phosphofructokinase / diphosphate-dependent phosphofructokinase: IM40_04950.
  alpha-D-Glucose 6-phosphate <=> beta-D-Fructose 6-phosphate (R02740, EC 5.3.1.9). Catalysed by glucose-6-phosphate isomerase: IM40_00930.
  D-Ribose <=> D-Ribose 5-phosphate. ATP + D-Ribose <=> ADP + D-Ribose 5-phosphate (R01051, EC 2.7.1.15). Catalysed by ribokinase: IM40_07565.
  Deoxyribose <=> 2-Deoxy-D-ribose 5-phosphate. 2-Deoxy-D-ribose 5-phosphate + ADP <=> Deoxyribose + ATP (R02750, EC 2.7.1.15). Catalysed by ribokinase: IM40_07565.

[Modules complete in this genome]
  PRPP biosynthesis, ribose-5P => PRPP (M00005)
  Pentose phosphate pathway, non-oxidative phase, fructose-6P => ribose-5P (M00007)
